A KEGG organism pathway
Organism: Phaeodactylum tricornutum (Eukaryotes > Protists > Stramenopiles > Diatoms)
Genes are placed on KEGG's reference pathway by orthology. The organism may not use every step.

Genes
* PHATRDRAFT_14607: hypothetical protein [K10858]
* Mlh1 (PHATRDRAFT_54331): mutl-like protein 1 [K08734]
* PHATRDRAFT_53969: hypothetical protein [K08737]
* PHATRDRAFT_19604: hypothetical protein [K08735]
* PHATR_43994: hypothetical protein [K10754]
* RFC2 (PHATRDRAFT_49374): hypothetical protein [K10755]
* RFC4 (PHATRDRAFT_9547): hypothetical protein [K10755]
* RFC5 (PHATRDRAFT_11922): hypothetical protein [K10756]
* RFC3 (PHATRDRAFT_50732): hypothetical protein [K10756]
* PCNA (PHATRDRAFT_29196): proliferating cell nuclear antigen [K04802]
* PHATRDRAFT_48206: hypothetical protein [K10746; EC 3.1.-.-]
* RPA1 (PHATRDRAFT_14457): replication protein a large 70 kD subunit [K07466]
* RPA2 (PHATRDRAFT_32940): hypothetical protein [K10739]
* PHATRDRAFT_46053: hypothetical protein [K10740]
* PHATRDRAFT_54677: DNA polymerase delta [K02327; EC 2.7.7.7]
* PHATRDRAFT_37723: hypothetical protein [K02328]
* PHATR_46719: hypothetical protein [K03504]
* PHATR_51005: hypothetical protein [K10747; EC 6.5.1.1, 6.5.1.6, 6.5.1.7]

This pathway is Mismatch repair - Phaeodactylum tricornutum.
KEGG pathway pti03430
Class: Genetic Information Processing > Replication and repair

DNA mismatch repair (MMR) is a highly conserved biological pathway that plays a key role in maintaining genomic stability. MMR corrects DNA mismatches generated during DNA replication, thereby preventing mutations from becoming permanent in dividing cells. MMR also suppresses homologous recombination and was recently shown to play a role in DNA damage signaling. Defects in MMR are associated with genome-wide instability, predisposition to certain types of cancer including HNPCC, resistance to certain chemotherapeutic agents, and abnormalities in meiosis and sterility in mammalian systems. The Escherichia coli MMR pathway has been extensively studied and is well characterized. In E. coli, the mismatch-activated MutS-MutL-ATP complex licenses MutH to incise the nearest unmethylated GATC sequence. UvrD and an exonuclease generate a gap. This gap is filled by pol III and DNA ligase. The GATC sites are then methylated by Dam. Several human MMR proteins have been identified based on their homology to E. coli MMR proteins. These include human homologs of MutS and MutL. Although E. coli MutS and MutL proteins are homodimers, human MutS and MutL homologs are heterodimers. The role of hemimethylated dGATC sites as a signal for strand discrimination is not conserved from E. coli to human. Human MMR is presumed to be nick-directed in vivo, and is thought to discriminate daughter and template strands using a strand-specific nick.
